Organism: Pseudolactococcus reticulitermitis. Proteins placed by automatic annotation (unreviewed entries).

Other members. Genes: RsY01_280 (A0A224XAK3)

Pathway: menaquinone biosynthesis (quinol/quinone metabolism) in Pseudolactococcus reticulitermitis.
